UDP-alpha-D-xylose biosynthesis in Legionella longbeachae NSW150

Class: Nucleotide-sugar biosynthesis. Proteins placed by automatic annotation (unreviewed entries).

Other members. Genes: LLO_0382 (D3HP99)
